D-glucarate degradation in Kribbella jiaozuonensis

Class: Carbohydrate acid metabolism. Proteins placed by automatic annotation (unreviewed entries).

Sub-pathway: 2,5-dioxopentanoate from D-glucarate
Step 2 of 2: 5-dehydro-4-deoxyglucarate dehydratase (EC 4.2.1.41). Genes: kdgD (FDA38_40345, A0A4U3LDJ7)
  5-dehydro-4-deoxy-D-glucarate + H(+) = 2,5-dioxopentanoate + CO2 + H2O [RHEA:24608]
